A KEGG organism pathway
Organism: Micrococcus porci (Prokaryotes > Bacteria > Actinomycetota > Micrococcus)
Derived from the reference map by orthology, which does not show that the pathway is active here.

Genes
  KW076_10235: undecaprenyl/decaprenyl-phosphate alpha-N-acetylglucosaminyl 1-phosphate transferase [K02851; EC 2.7.8.33, 2.7.8.35]
  cysE (KW076_09565): serine O-acetyltransferase [K00640; EC 2.3.1.30]

This pathway is Exopolysaccharide biosynthesis - Micrococcus porci.
KEGG pathway mpor00543
Class: Metabolism > Glycan biosynthesis and metabolism
